Organism: Petunia inflata
Source: PlantRegMap (part 1 of 2)
Method: promoter scan with the factor's binding motif, no further support

Genes with the motif in their promoter (1295):
Peinf101Scf00674g05006, Peinf101Scf00364g01018, Peinf101Scf00421g09002, Peinf101Scf00191g11016, Peinf101Scf02073g00016, Peinf101Scf00861g03022, Peinf101Scf01203g11017, Peinf101Scf01631g00022, Peinf101Scf00261g15016, Peinf101Scf00686g02048, Peinf101Scf00959g05003, Peinf101Scf00820g01029, Peinf101Scf09562g00011, Peinf101Scf01889g15034, Peinf101Scf14024g00006, Peinf101Scf01427g05016, Peinf101Scf00962g22046, Peinf101Scf02596g00032, Peinf101Scf00871g02014, Peinf101Scf01976g01017, Peinf101Scf01218g10002, Peinf101Scf02234g00026, Peinf101Scf02382g07036, Peinf101Scf02242g02015, Peinf101Scf00721g02024,
Peinf101Scf03118g00009, Peinf101Scf00413g05016, Peinf101Scf00871g08013, Peinf101Scf00091g15018, Peinf101Scf00463g01028, Peinf101Scf00305g00005, Peinf101Scf00056g02016, Peinf101Scf00811g00052, Peinf101Scf01427g06001, Peinf101Scf00434g02022, Peinf101Scf01046g04002, Peinf101Scf01687g00026, Peinf101Scf01969g06030, Peinf101Scf00760g01009, Peinf101Scf00931g05044, Peinf101Scf01734g06058, Peinf101Scf00191g47037, Peinf101Scf00650g18030, Peinf101Scf00586g11030, Peinf101Scf02347g01026, Peinf101Scf00606g00017, Peinf101Scf00056g18027, Peinf101Ctg13824208g00015, Peinf101Scf02177g00023, Peinf101Scf00154g00013,
Peinf101Scf00936g03003, Peinf101Scf01889g17053, Peinf101Scf00091g05005, Peinf101Scf00982g03005, Peinf101Scf00094g00018, Peinf101Scf00229g20029, Peinf101Scf01725g00002, Peinf101Scf00468g02024, Peinf101Scf01943g00017, Peinf101Scf02502g03032, Peinf101Scf01283g00012, Peinf101Scf02053g00016, Peinf101Scf00835g01019, Peinf101Scf00898g01018, Peinf101Scf00170g01013, Peinf101Scf00930g00003, Peinf101Scf02481g00023, Peinf101Scf00001g22030, Peinf101Scf01642g05016, Peinf101Scf00409g03002, Peinf101Scf04825g00004, Peinf101Scf00792g00022, Peinf101Scf01436g12006, Peinf101Scf00248g03015, Peinf101Scf00197g20006,
Peinf101Scf02786g01039, Peinf101Scf00714g00002, Peinf101Scf01117g05001, Peinf101Scf02512g00001, Peinf101Scf00606g05031, Peinf101Scf00181g11013, Peinf101Scf00091g08015, Peinf101Scf00556g02009, Peinf101Scf00471g02017, Peinf101Scf00582g03006, Peinf101Scf01427g01009, Peinf101Scf01533g04042, Peinf101Scf00071g13014, Peinf101Scf00604g02012, Peinf101Scf01550g00012, Peinf101Scf00373g21023, Peinf101Scf00500g02025, Peinf101Scf00049g12024, Peinf101Scf00792t00001, Peinf101Scf01734g05025, Peinf101Scf00540g02017, Peinf101Scf04519g01021, Peinf101Scf01349g06016, Peinf101Scf00125g08028, Peinf101Scf00674g04013,
Peinf101Scf01482g14028, Peinf101Scf04373g00033, Peinf101Scf00351g03019, Peinf101Scf00791g07019, Peinf101Scf02712g01014, Peinf101Scf01574g02001, Peinf101Scf01306g01025, Peinf101Scf02760g00025, Peinf101Scf00536g10003, Peinf101Scf00645g12009, Peinf101Scf00511t07001, Peinf101Scf00822g05010, Peinf101Scf00199g10010, Peinf101Scf02106g00003, Peinf101Scf00623g04020, Peinf101Scf01047g03026, Peinf101Scf00421g28015, Peinf101Scf02360g00022, Peinf101Scf01605g08007, Peinf101Scf00056g10011, Peinf101Scf02318g08041, Peinf101Scf00265g01024, Peinf101Scf00519g04007, Peinf101Scf00197g09020, Peinf101Scf01326g01002,
Peinf101Scf00049g09026, Peinf101Scf00244g00017, Peinf101Scf00121g12015, Peinf101Scf20218g00002, Peinf101Scf00258g12006, Peinf101Scf00091g22003, Peinf101Scf01878g05023, Peinf101Scf05332g00018, Peinf101Scf00848g15002, Peinf101Scf00363g07035, Peinf101Scf02148g00028, Peinf101Scf00251g14023, Peinf101Scf01663g01021, Peinf101Scf00403g07009, Peinf101Scf00671g01005, Peinf101Scf01356g00033, Peinf101Scf00208g00014, Peinf101Scf00927g00022, Peinf101Scf01163g00018, Peinf101Scf00169g07021, Peinf101Scf01794t05002, Peinf101Scf00792g02027, Peinf101Scf04562g00024, Peinf101Scf00003g01012, Peinf101Scf00002g01003,
Peinf101Scf01626g05014, Peinf101Scf00851g04016, Peinf101Scf00660g06002, Peinf101Scf00194g05013, Peinf101Scf00074g01007, Peinf101Scf01974g00009, Peinf101Scf00692g20010, Peinf101Scf00038g01014, Peinf101Scf01035g03003, Peinf101Scf00570g00013, Peinf101Scf01285g02002, Peinf101Scf00441g08049, Peinf101Scf02633g05002, Peinf101Scf00427g16021, Peinf101Scf01638g01001, Peinf101Scf00113g08016, Peinf101Scf01626g00009, Peinf101Scf00001g05015, Peinf101Scf01119g02016, Peinf101Scf02048g00005, Peinf101Scf00071g07002, Peinf101Scf01318g06003, Peinf101Scf02339g05008, Peinf101Scf00236g25020, Peinf101Scf00001t26003,
Peinf101Scf10618g00005, Peinf101Scf01318g00005, Peinf101Scf00476g08026, Peinf101Scf01271g05019, Peinf101Ctg13479630g00001, Peinf101Scf04103g00054, Peinf101Scf00665g16025, Peinf101Scf00359g04014, Peinf101Scf01142g04028, Peinf101Scf00347g03021, Peinf101Scf04166g00018, Peinf101Scf00101g04024, Peinf101Scf00091g26016, Peinf101Scf00385g08008, Peinf101Scf00689g02030, Peinf101Scf00288g00002, Peinf101Scf01319g01024, Peinf101Scf00217g03006, Peinf101Scf00175g14013, Peinf101Scf01676g01016, Peinf101Scf01205g02007, Peinf101Scf01206g00012, Peinf101Scf00102g51012, Peinf101Scf01142g07013, Peinf101Scf00170g05019,
Peinf101Scf01734g00019, Peinf101Scf01519g03008, Peinf101Scf00172g13013, Peinf101Scf01271g06039, Peinf101Scf00961g04006, Peinf101Scf00418g06004, Peinf101Scf00753g13015, Peinf101Scf00120g06012, Peinf101Scf04103g00077, Peinf101Ctg13590912g00001, Peinf101Scf01734g06041, Peinf101Scf01666g00001, Peinf101Scf00500g14030, Peinf101Scf04685g00003, Peinf101Scf05756g00012, Peinf101Scf00293g03007, Peinf101Scf00506g17002, Peinf101Scf01326g05023, Peinf101Scf00968g09026, Peinf101Scf01050g02006, Peinf101Scf01338g00010, Peinf101Scf00665g08002, Peinf101Scf01579g02012, Peinf101Scf01516g01002, Peinf101Scf01633g07022,
Peinf101Scf00488g06015, Peinf101Scf00025g00012, Peinf101Scf02091g01005, Peinf101Scf03039g05035, Peinf101Scf00540g03014, Peinf101Scf02920g01027, Peinf101Scf01202g00006, Peinf101Scf03979g00012, Peinf101Scf00244g17022, Peinf101Scf06468g00006, Peinf101Scf01030g02005, Peinf101Scf00150g09005, Peinf101Scf00471g15022, Peinf101Scf00476g03011, Peinf101Scf00120g07027, Peinf101Scf01822g02005, Peinf101Scf01969g06029, Peinf101Scf01349g08015, Peinf101Scf04354g00011, Peinf101Scf00647g04003, Peinf101Scf01044g04055, Peinf101Scf01252g01013, Peinf101Scf00889g01046, Peinf101Scf02140g00012, Peinf101Scf01945g09017,
Peinf101Scf00336g11017, Peinf101Scf00152g14024, Peinf101Scf01556g04022, Peinf101Scf02141g00038, Peinf101Scf01853g01021, Peinf101Scf01123g02001, Peinf101Ctg13820851g00010, Peinf101Scf00994g05021, Peinf101Scf01933g07005, Peinf101Scf02851g00013, Peinf101Scf00606g00025, Peinf101Scf00264g02018, Peinf101Scf03525g00016, Peinf101Scf00070g10002, Peinf101Scf02357g00017, Peinf101Scf00876g12009, Peinf101Scf00372g04002, Peinf101Scf01444g00022, Peinf101Scf00931g02016, Peinf101Scf00536g15020, Peinf101Scf02774g00002, Peinf101Scf02318g03009, Peinf101Scf00594g11006, Peinf101Scf00395g02034, Peinf101Ctg13566508g00004,
Peinf101Scf00471g01039, Peinf101Scf00444g15014, Peinf101Scf00707g00002, Peinf101Scf00670g03019, Peinf101Scf05827g00003, Peinf101Scf00756g04010, Peinf101Scf01633g11008, Peinf101Scf00001g26021, Peinf101Scf00692g13009, Peinf101Scf02312g04048, Peinf101Scf00085t23001, Peinf101Scf00442g02028, Peinf101Scf00689g01001, Peinf101Scf00001g22029, Peinf101Scf00330g10032, Peinf101Scf00373g38003, Peinf101Scf00400g02002, Peinf101Scf02318g03042, Peinf101Scf01775g01026, Peinf101Scf00471g17027, Peinf101Scf00060g12001, Peinf101Scf00261g09008, Peinf101Scf00606g05028, Peinf101Scf00482g04025, Peinf101Scf05499g00011,
Peinf101Scf00540g02014, Peinf101Scf03526g02025, Peinf101Scf00046g07019, Peinf101Scf01175g00022, Peinf101Scf01889g07033, Peinf101Scf05095g00007, Peinf101Scf00120g15029, Peinf101Scf00405g16016, Peinf101Scf00675g01010, Peinf101Scf04080g00003, Peinf101Scf01134g04011, Peinf101Scf01427g02033, Peinf101Scf00049g13009, Peinf101Scf00809g05030, Peinf101Scf00493g00036, Peinf101Scf00198g05005, Peinf101Scf00011g08002, Peinf101Scf01164g10001, Peinf101Scf01201g00004, Peinf101Scf01456g01013, Peinf101Scf00961t05001, Peinf101Scf00629g03002, Peinf101Scf01626g00008, Peinf101Scf00936g07008, Peinf101Scf00149g02001,
Peinf101Scf01345g01007, Peinf101Scf00650g12008, Peinf101Scf00442g00012, Peinf101Scf04269g00024, Peinf101Scf00665g00007, Peinf101Scf03071g00015, Peinf101Scf05147g00009, Peinf101Scf01210g02002, Peinf101Scf00468g02013, Peinf101Scf00456g03019, Peinf101Scf01016g00016, Peinf101Scf00766g04002, Peinf101Scf00445g08022, Peinf101Scf00058g02012, Peinf101Scf00445g22021, Peinf101Scf00102g30001, Peinf101Scf00677g05016, Peinf101Scf01932g00003, Peinf101Scf03647g00005, Peinf101Scf01360g01005, Peinf101Scf01064g00001, Peinf101Scf01262g05003, Peinf101Scf01553g00012, Peinf101Scf00487g13017, Peinf101Scf00159g06003,
Peinf101Scf01371g00001, Peinf101Scf18001g00001, Peinf101Scf02312g04078, Peinf101Scf00661g04043, Peinf101Scf01556g04018, Peinf101Scf00082g10014, Peinf101Scf00092g03006, Peinf101Scf00198g00004, Peinf101Scf02194g00003, Peinf101Scf01318g02011, Peinf101Scf01633g05003, Peinf101Scf00062g06026, Peinf101Scf00386g07024, Peinf101Scf00428g04012, Peinf101Scf00565g10012, Peinf101Scf01171g00016, Peinf101Scf01601g00028, Peinf101Scf00936g05014, Peinf101Scf00735g05014, Peinf101Scf08098g00007, Peinf101Scf02085g03002, Peinf101Scf01775g04005, Peinf101Scf02918g01037, Peinf101Scf00116g05001, Peinf101Scf14280g00003,
Peinf101Scf01786g09003, Peinf101Scf00056g16007, Peinf101Scf04104g00004, Peinf101Scf04025g00030, Peinf101Scf00464g04011, Peinf101Scf00482g02020, Peinf101Scf01271g03047, Peinf101Scf04017g01051, Peinf101Scf00979g02022, Peinf101Scf02259g00015, Peinf101Scf01666g00017, Peinf101Scf02137g00013, Peinf101Scf00914g07018, Peinf101Scf00058g07001, Peinf101Scf01349g03022, Peinf101Scf00575g05024, Peinf101Scf01439g00011, Peinf101Scf01862g01006, Peinf101Scf14222g00007, Peinf101Scf01887g00014, Peinf101Scf00928g11002, Peinf101Scf02353g01032, Peinf101Scf00127g02007, Peinf101Scf00049g16044, Peinf101Scf00500g14044,
Peinf101Scf11273g00035, Peinf101Scf02342g00021, Peinf101Scf01009g02010, Peinf101Scf00994g05022, Peinf101Scf00295g06016, Peinf101Scf01533g01030, Peinf101Scf00071g09019, Peinf101Scf00179t11001, Peinf101Scf01273g00014, Peinf101Scf01380g02039, Peinf101Scf00138g04005, Peinf101Scf00835g11035, Peinf101Scf00035g07016, Peinf101Scf01241g03004, Peinf101Scf00171g06021, Peinf101Scf00756g01009, Peinf101Scf01533g05079, Peinf101Scf00120g14004, Peinf101Scf00049g00018, Peinf101Scf01186g02022, Peinf101Scf00928g05010, Peinf101Scf05621g00005, Peinf101Scf08416g00008, Peinf101Scf00150g02023, Peinf101Scf00672g12005,
Peinf101Scf00909g17003, Peinf101Scf00657g01019, Peinf101Scf01031g04031, Peinf101Scf01208g07026, Peinf101Scf00351g05002, Peinf101Scf01833g00017, Peinf101Scf01270g02002, Peinf101Scf01317g04073, Peinf101Scf01452t16001, Peinf101Scf02138g03028, Peinf101Scf00500g16036, Peinf101Ctg13327874g00003, Peinf101Scf00284g01007, Peinf101Scf01468g06040, Peinf101Scf00284g03028, Peinf101Scf00962g19011, Peinf101Scf00270g01009, Peinf101Scf00185g04025, Peinf101Scf00851g00002, Peinf101Scf03734g00001, Peinf101Scf00061g07039, Peinf101Scf11821g00015, Peinf101Scf02382g09079, Peinf101Scf00887g05026, Peinf101Scf00403g03010,
Peinf101Scf02167g00007, Peinf101Ctg13515514g00003, Peinf101Scf00713g09019, Peinf101Scf00482g05014, Peinf101Scf00204g13011, Peinf101Scf00761g03007, Peinf101Scf01444g01006, Peinf101Scf00306g03010, Peinf101Scf00293g05004, Peinf101Scf00506g20012, Peinf101Scf00227g02013, Peinf101Scf01537g01040, Peinf101Scf03145g00007, Peinf101Scf00206g09024, Peinf101Scf06175g00007, Peinf101Scf01123g04006, Peinf101Scf00244t06001, Peinf101Scf00099g02018, Peinf101Scf01533g03017, Peinf101Scf00835g06025, Peinf101Scf00324g15009, Peinf101Scf00665g21021, Peinf101Scf00268g08012, Peinf101Scf01219g00012, Peinf101Scf02441g00010,
Peinf101Scf00050g08017, Peinf101Scf02288g05012, Peinf101Scf00570g06001, Peinf101Scf11273g00005, Peinf101Scf15340g00004, Peinf101Scf06607g00032, Peinf101Scf02252g00013, Peinf101Scf01317g05019, Peinf101Scf00403g08002, Peinf101Scf06778g00007, Peinf101Scf00708g03032, Peinf101Scf00418g08004, Peinf101Scf00575t05001, Peinf101Scf00710g03031, Peinf101Scf02312g02030, Peinf101Scf00650g28013, Peinf101Scf00650g11046, Peinf101Scf00979g02009, Peinf101Scf00168g32002, Peinf101Scf00478g10015, Peinf101Scf00435g05004, Peinf101Scf01331t02002, Peinf101Scf00633g01023, Peinf101Scf00522g01007, Peinf101Scf00281g01013,
Peinf101Scf01317g08012, Peinf101Scf00535g02006, Peinf101Scf00318g15021, Peinf101Scf00471g16001, Peinf101Scf00801g01021, Peinf101Scf01189g04043, Peinf101Scf00650g29013, Peinf101Scf01767g00009, Peinf101Scf00100g01010, Peinf101Scf02469g00004, Peinf101Scf02382g02007, Peinf101Scf07184g00016, Peinf101Scf00231g01023, Peinf101Scf00365g00004, Peinf101Scf01119g07014, Peinf101Scf00536g01002, Peinf101Scf00001t25001, Peinf101Scf00832g09039, Peinf101Scf00095g11034, Peinf101Scf00150g11022, Peinf101Scf00336g04003, Peinf101Scf02596g00014, Peinf101Scf01642g00020, Peinf101Scf00962g23022, Peinf101Scf01500g00005,
Peinf101Scf01996g00019, Peinf101Scf01262g01034, Peinf101Scf01960g00020, Peinf101Scf00672g13030, Peinf101Scf01691g03012, Peinf101Scf03272g00016, Peinf101Scf00876g08015, Peinf101Scf00413g01023, Peinf101Scf00219g04009, Peinf101Scf02138g03046, Peinf101Scf00442g06030, Peinf101Scf00140g24005, Peinf101Scf05168g00074, Peinf101Scf01261g01024, Peinf101Scf00507g04013, Peinf101Scf05569g00022, Peinf101Scf00175g02021, Peinf101Scf01353g01018, Peinf101Scf01482g03021, Peinf101Scf01519g04010, Peinf101Scf01267g01038, Peinf101Scf01353g00016, Peinf101Scf00264g09021, Peinf101Scf00133g09010, Peinf101Scf01192g08043,
Peinf101Scf05880g00001, Peinf101Scf02157g00008, Peinf101Scf01234g04019, Peinf101Scf02670g00024, Peinf101Scf00594g00012, Peinf101Scf02518g00029, Peinf101Scf00381g06013, Peinf101Scf03097g00035, Peinf101Scf02326g03025, Peinf101Scf02876g00048, Peinf101Scf02501g01002, Peinf101Scf00246g02008, Peinf101Scf00408g00025, Peinf101Scf02382g04033, Peinf101Scf01533g05068, Peinf101Scf00067g10009, Peinf101Scf16890g00003, Peinf101Scf00594g17021, Peinf101Scf00767g00004, Peinf101Scf01294g02068, Peinf101Scf00073g01009, Peinf101Scf01848g00025, Peinf101Scf00336g02022, Peinf101Scf01271g08036, Peinf101Scf00766g01014,
Peinf101Scf00395g03023, Peinf101Scf00107g04005, Peinf101Scf00629g07019, Peinf101Scf01969g00031, Peinf101Scf00962g24035, Peinf101Scf00295g06014, Peinf101Scf00500g13020, Peinf101Scf00500t01001, Peinf101Scf00690g00010, Peinf101Scf00716g07027, Peinf101Scf00445g09015, Peinf101Scf02707g01004, Peinf101Scf14309g00012, Peinf101Scf00122g06042, Peinf101Scf01452g15026, Peinf101Scf08938g00001, Peinf101Scf00276g00012, Peinf101Scf00219g02008, Peinf101Scf01262g08002, Peinf101Scf00490g05002, Peinf101Scf00193g14001, Peinf101Scf00953g00017, Peinf101Scf01292g00011, Peinf101Scf00229g16009, Peinf101Scf01329g01015,
Peinf101Scf02778g00054, Peinf101Scf00086g01001, Peinf101Scf00251g21015, Peinf101Scf01186g02027, Peinf101Scf00470g05018, Peinf101Scf00872g13015, Peinf101Scf00445g07019, Peinf101Scf00650g15031, Peinf101Scf01208g02030, Peinf101Scf00971g00009, Peinf101Scf01234g10053, Peinf101Scf00442g05018, Peinf101Scf02757g03068, Peinf101Scf00789g02004, Peinf101Ctg13725368g00003, Peinf101Scf01844g09009, Peinf101Scf00227g07002, Peinf101Scf00445g10016, Peinf101Scf04640g00028, Peinf101Scf01529g01006, Peinf101Scf00042g05003, Peinf101Scf00545g02002, Peinf101Scf00762g05004, Peinf101Scf00445g13006, Peinf101Scf01349g01027,
Peinf101Scf01272g03032, Peinf101Scf00197g10005, Peinf101Scf00073g02032, Peinf101Scf00047g03004, Peinf101Scf01786g04006, Peinf101Scf09657g00002, Peinf101Scf00719g01006, Peinf101Scf02092g00028, Peinf101Scf03000g00020, Peinf101Scf00442g06059, Peinf101Scf01934g00008, Peinf101Scf00815g19001, Peinf101Scf01069g00024, Peinf101Scf02685g03015, Peinf101Scf00421g11002, Peinf101Scf02877g01039, Peinf101Scf00968g06019, Peinf101Scf02695g01023, Peinf101Scf00175g15013, Peinf101Scf01292g07030, Peinf101Scf00373g00006, Peinf101Scf00007g07009, Peinf101Scf02706g01011, Peinf101Scf02756g00010, Peinf101Scf00337g05045

Regulon: Peinf101Scf02156g00010 targets
